Pathway: Exopolysaccharide biosynthesis - Fusobacterium hwasookii
KEGG pathway fhw00543
Organism: Fusobacterium hwasookii (Prokaryotes > Bacteria > Fusobacteriota > Fusobacterium)
Projected from a reference pathway through KEGG orthologs, so not all of it need apply to this organism.
Class: Metabolism > Glycan biosynthesis and metabolism

[Genes]
  RN87_00930: hypothetical protein [K12582; EC 2.4.1.325]
  RN87_04195: serine acetyltransferase [K00640; EC 2.3.1.30]
